Pathway: Biofilm formation - Pseudomonas aeruginosa - Pseudomonas avellanae
KEGG pathway pavl02025
Organism: Pseudomonas avellanae (Prokaryotes > Bacteria > other Gammaproteobacteria > Pseudomonas)
Projected from a reference pathway through KEGG orthologs, so not all of it need apply to this organism.
Class: Cellular Processes > Cellular community - prokaryotes

[Interactions and regulation (reference wiring, genes placed by orthology)]
* The complex of BKM03_26465 [chpC] + BKM03_26480 [pilI] + BKM03_26475 [pilJ] + BKM03_26470 [chpA] activates BKM03_26485 [pilH] and BKM03_26490 [pilG] by phosphorylation.
* BKM03_01810 [crp]/BKM03_03345 [crp] represses expression of BKM03_19800 [flrA].
* BKM03_20830 [sagS] activates BKM03_19745 [hptB] by phosphorylation.
* BKM03_19745 [hptB] activates BKM03_19750 [hsbR] by phosphorylation.
* BKM03_19750 [hsbR] inhibits BKM03_19755 [hsbA] by phosphorylation.
* BKM03_19755 [hsbA] inhibits flgM.
* flgM inhibits fliA.
* BKM03_25200 [ladS] activates BKM03_21310 [barA].
* BKM03_21310 [barA] activates BKM03_13845 [uvrY] by phosphorylation.
* csrA group (csrA, BKM03_04905 [csrA], BKM03_30320 [csrA], BKM03_30575 [csrA]) represses expression of tagF group (tagF, icmF, tssK, tssA, tssB, tssC, tssG, clpV, BKM03_14710 [ppkA], BKM03_28765 [impL], BKM03_16645 [hcp], BKM03_25760 [hcp], BKM03_09145 [hcp], BKM03_23455 [hcp], BKM03_04985 [hcp], BKM03_28230 [hcp], BKM03_28445 [hcp], BKM03_30340 [hcp], BKM03_28780 [hcp], BKM03_24500 [hcp]) and BKM03_11570 [pslA] group (BKM03_11570 [pslA], BKM03_06965 [algA], BKM03_11565 [algA], BKM03_11560 [pslD], BKM03_11555 [pslE], BKM03_11550 [pslF], BKM03_11545 [pslG], BKM03_11540 [pslH], BKM03_11535 [pslI], BKM03_11530 [pslJ], BKM03_11520 [pslK]).
* The complex of BKM03_08375 [wspA] + BKM03_08380 [wspB]/BKM03_08390 [wspD] + BKM03_08395 [wspE] activates BKM03_08405 [wspR] and BKM03_08400 [wspF] by phosphorylation.
* BKM03_08400 [wspF] inhibits BKM03_08375 [wspA].
* BKM03_25580 [retS] inhibits BKM03_21310 [barA].
* 3',5'-Cyclic diGMP activates BKM03_07010 [alg44].
* 3',5'-Cyclic diGMP inhibits BKM03_19800 [flrA].
* 3',5'-Cyclic diGMP is linked to BKM03_26075 [fimW] (relation type not given).
* BKM03_19800 [flrA] represses expression of BKM03_11570 [pslA] group.

[Genes]
* BKM03_26475: chemotaxis protein [K02660]
* BKM03_26480: chemotaxis protein CheW [K02659]
* BKM03_26470: hybrid sensor histidine kinase/response regulator [K06596]
* BKM03_26465: chemotaxis protein [K06598]
* BKM03_26485: response regulator [K02658]
* BKM03_26490: response regulator [K02657]
* BKM03_02775: phosphodiesterase [K03651; EC 3.1.4.53]
* BKM03_26120: 3',5'-cyclic-AMP phosphodiesterase [K03651; EC 3.1.4.53]
* BKM03_01810: Crp/Fnr family transcriptional regulator [K10914]
* BKM03_03345: cAMP-activated global transcriptional regulator CRP [K10914]
* BKM03_19800: sigma-54-dependent Fis family transcriptional regulator [K10941]
* BKM03_12520: alpha/beta hydrolase [K18100; EC 2.4.1.-]
* BKM03_01515: 2-amino-4-deoxychorismate synthase [K01657; EC 4.1.3.27]
* BKM03_03190: anthranilate synthase component I [K01657; EC 4.1.3.27]
* BKM03_03325: aminodeoxychorismate/anthranilate synthase component II [K01658; EC 4.1.3.27]
* BKM03_01520: type 1 glutamine amidotransferase [K01658; EC 4.1.3.27]
* BKM03_21310: hybrid sensor histidine kinase/response regulator [K07678; EC 2.7.13.3]
* BKM03_25200: hybrid sensor histidine kinase/response regulator [K20971]
* BKM03_25580: hybrid sensor histidine kinase/response regulator [K20972]
* BKM03_13845: two-component system response regulator UvrY [K07689]
* BKM03_04905: carbon storage regulator [K03563]
* BKM03_30320: carbon storage regulator [K03563]
* csrA (BKM03_21630): carbon storage regulator [K03563]
* BKM03_30575: carbon storage regulator [K03563]
* csrA (BKM03_11380): carbon storage regulator [K03563]
* csrA (BKM03_20475): carbon storage regulator [K03563]
* BKM03_20830: hybrid sensor histidine kinase/response regulator [K20973; EC 2.7.13.3]
* BKM03_19745: Hpt domain-containing protein [K20976]
* BKM03_19750: fused response regulator/phosphatase [K20977]
* BKM03_19755: anti-sigma factor antagonist [K20978]
* flgM (BKM03_19945): flagellar biosynthesis anti-sigma factor FlgM [K02398]
* fliA (BKM03_19670): RNA polymerase sigma factor FliA [K02405]
* BKM03_14710: VWA domain-containing protein [K11912; EC 2.7.11.1]
* tagF (BKM03_28770): type VI secretion system-associated protein TagF [K11890]
* icmF (BKM03_16610): type VI secretion system membrane subunit TssM [K11891]
* BKM03_28765: ImcF-like family protein [K11891]
* icmF (BKM03_28775): type VI secretion system membrane subunit TssM [K11891]
* tssK (BKM03_16620): type VI secretion system baseplate subunit TssK [K11893]
* tssK (BKM03_28755): type VI secretion system baseplate subunit TssK [K11893]
* tssA (BKM03_28785): type VI secretion system protein TssA [K11902]
* tssB (BKM03_16635): type VI secretion system contractile sheath small subunit [K11901]
* tssB (BKM03_28720): type VI secretion system contractile sheath small subunit [K11901]
* tssC (BKM03_28725): type VI secretion system contractile sheath large subunit [K11900]
* BKM03_16645: type VI secretion system tube protein Hcp [K11903]
* BKM03_25760: type VI secretion system tube protein Hcp [K11903]
* BKM03_09145: type VI secretion system tube protein Hcp [K11903]
* BKM03_23455: type VI secretion system tube protein Hcp [K11903]
* BKM03_04985: type VI secretion system tube protein Hcp [K11903]
* BKM03_28230: type VI secretion system tube protein Hcp [K11903]
* BKM03_28445: type VI secretion system tube protein Hcp [K11903]
* BKM03_30340: type VI secretion system tube protein Hcp [K11903]
* BKM03_28780: type VI secretion system tube protein Hcp [K11903]
* BKM03_24500: type VI secretion system tube protein Hcp [K11903]
* tssG (BKM03_28740): type VI secretion system baseplate subunit TssG [K11895]
* clpV (BKM03_28745): type VI secretion system ATPase TssH [K11907]
* BKM03_08375: methyl-accepting chemotaxis protein [K13487]
* BKM03_08395: hybrid sensor histidine kinase/response regulator [K13490]
* BKM03_08380: chemotaxis protein CheW [K13488]
* BKM03_08390: chemotaxis protein CheW [K13489]
* BKM03_08400: chemotaxis response regulator protein-glutamate methylesterase [K13491; EC 3.1.1.61]
* BKM03_08405: diguanylate cyclase response regulator [K11444; EC 2.7.7.65]
* BKM03_15445: bifunctional diguanylate cyclase/phosphodiesterase [K21023; EC 2.7.7.65]
* BKM03_23570: GGDEF domain-containing protein [K21024; EC 3.1.4.52]
* BKM03_11570: undecaprenyl-phosphate glucose phosphotransferase [K20997]
* BKM03_06965: mannose-1-phosphate guanylyltransferase/mannose-6-phosphate isomerase [K16011; EC 2.7.7.13, 5.3.1.8]
* BKM03_11565: mannose-1-phosphate guanylyltransferase/mannose-6-phosphate isomerase [K16011; EC 2.7.7.13, 5.3.1.8]
* BKM03_11560: sugar ABC transporter substrate-binding protein [K20987]
* BKM03_11555: lipopolysaccharide biosynthesis protein [K20998]
* BKM03_11550: glycosyl transferase family 1 [K20999]
* BKM03_11545: beta-xylosidase [K21000]
* BKM03_11540: glycosyl transferase [K21001]
* BKM03_11535: glycosyltransferase family 1 protein [K21002]
* BKM03_11530: hypothetical protein [K21003]
* BKM03_11520: hypothetical protein [K21004]
* BKM03_07010: alginate biosynthesis protein Alg44 [K19291; EC 2.4.1.33]
* BKM03_26075: molecular chaperone [K23127]
